L-threonine biosynthesis in Roseibium suaedae

Class: Amino-acid biosynthesis. Proteins placed by automatic annotation (unreviewed entries).

Sub-pathway: L-threonine from L-aspartate
Step 1 of 5: aspartate kinase (EC 2.7.2.4). Genes: SAMN05444272_3791 (A0A1M7NAW8)
  L-aspartate + ATP = 4-phospho-L-aspartate + ADP [RHEA:23776]
Step 2 of 5: aspartate-semialdehyde dehydrogenase (EC 1.2.1.11). Genes: asd (SAMN05444272_3727, A0A1M7N6R3)
  L-aspartate 4-semialdehyde + phosphate + NADP(+) = 4-phospho-L-aspartate + NADPH + H(+) [RHEA:24284]
Step 4 of 5: homoserine kinase (EC 2.7.1.39). Genes: thrB (SAMN05444272_0649, A0A1M7AV06)
  L-homoserine + ATP = O-phospho-L-homoserine + ADP + H(+) [RHEA:13985]
Step 5 of 5: threonine synthase (EC 4.2.3.1). Genes: SAMN05444272_0643 (A0A1M7AV15)
  O-phospho-L-homoserine + H2O = L-threonine + phosphate [RHEA:10840]

Not placed at a step:
Other members. Genes: SAMN05444272_1421 (A0A1M7EXU2)
